Tnfaip8l3
Organism: Mus musculus (translated from human by orthology)
Identifier: Q3TBL6
Protein name: Tumor necrosis factor alpha-induced protein 8-like protein 3

Regulation collected from pathway and interaction resources:
- Ar (Androgen receptor) regulates transcription of Tnfaip8l3 [HTRIdb; PMID 20610535]